MapMan bin: Protein homeostasis > ubiquitin-proteasome system > 26S proteasome > 20S core particle > beta-type components > component beta type-3
Species: Quercus lobata
Database: MapMan bin assignment (PLAZA 5.0)
Identifier: 19.2.5.1.2.3
Parent bin: Protein homeostasis > ubiquitin-proteasome system > 26S proteasome > 20S core particle > beta-type components

Genes assigned to this bin (1):
- LOC115960497 (proteasome subunit beta type-3-A)
